Thiamine diphosphate biosynthesis in Amycolatopsis endophytica

Class: Cofactor biosynthesis. Proteins placed by automatic annotation (unreviewed entries).

Sub-pathway: 4-amino-2-methyl-5-diphosphomethylpyrimidine from 5-amino-1-(5-phospho-D-ribosyl)imidazole
Step 2 of 3: hydroxymethylpyrimidine kinase (EC 2.7.1.49); phosphooxymethylpyrimidine kinase (EC 2.7.4.7). Genes: HNR02_002475 (A0A853B2S7), HNR02_002474 (A0A853B2Z7), HNR02_004093 (A0A853B706)
  4-amino-5-hydroxymethyl-2-methylpyrimidine + ATP = 4-amino-2-methyl-5-(phosphooxymethyl)pyrimidine + ADP + H(+) [RHEA:23096]
  4-amino-2-methyl-5-(phosphooxymethyl)pyrimidine + ATP = 4-amino-2-methyl-5-(diphosphooxymethyl)pyrimidine + ADP [RHEA:19893]

Sub-pathway: thiamine phosphate from 4-amino-2-methyl-5-diphosphomethylpyrimidine and 4-methyl-5-(2-phosphoethyl)-thiazole
Step 1 of 1: thiamine phosphate synthase (EC 2.5.1.3). Genes: thiE (HNR02_002469, A0A853B3D6)
  2-[(2R,5Z)-2-carboxy-4-methylthiazol-5(2H)-ylidene]ethyl phosphate + 4-amino-2-methyl-5-(diphosphooxymethyl)pyrimidine + 2 H(+) = thiamine phosphate + CO2 + diphosphate [RHEA:47844]
  4-methyl-5-(2-phosphooxyethyl)-thiazole + 4-amino-2-methyl-5-(diphosphooxymethyl)pyrimidine + H(+) = thiamine phosphate + diphosphate [RHEA:22328]
  2-(2-carboxy-4-methylthiazol-5-yl)ethyl phosphate + 4-amino-2-methyl-5-(diphosphooxymethyl)pyrimidine + 2 H(+) = thiamine phosphate + CO2 + diphosphate [RHEA:47848]

Sub-pathway: thiamine diphosphate from thiamine phosphate
Step 1 of 1: thiamine-phosphate kinase (EC 2.7.4.16). Genes: thiL (HNR02_000300, A0A853AWG9)
  thiamine phosphate + ATP = thiamine diphosphate + ADP [RHEA:15913]

Not placed at a step:
Member: glycine oxidase (EC 1.4.3.19). Genes: HNR02_002470 (A0A853B2V8)
  glycine + O2 + H2O = glyoxylate + H2O2 + NH4(+) [RHEA:11532]
Member: phosphomethylpyrimidine synthase (EC 4.1.99.17). Genes: thiC (HNR02_002476, A0A853B201)
  5-amino-1-(5-phospho-beta-D-ribosyl)imidazole + S-adenosyl-L-methionine = 4-amino-2-methyl-5-(phosphooxymethyl)pyrimidine + CO + 5'-deoxyadenosine + formate + L-methionine + 3 H(+) [RHEA:24840]
Member: thiazole synthase (EC 2.8.1.10). Genes: thiG (HNR02_002472, A0A853B2C6)
  [ThiS sulfur-carrier protein]-C-terminal-Gly-aminoethanethioate + 2-iminoacetate + 1-deoxy-D-xylulose 5-phosphate = [ThiS sulfur-carrier protein]-C-terminal Gly-Gly + 2-[(2R,5Z)-2-carboxy-4-methylthiazol-5(2H)-ylidene]ethyl phosphate + 2 H2O + H(+) [RHEA:26297]
